# Integrated stress response (ISR) signaling pathway - Anoxybacterium hadale
KEGG pathway ahad04156
Organism: Anoxybacterium hadale (Prokaryotes > Bacteria > Clostridia > Anoxybacterium)
Derived from the reference map by orthology, which does not show that the pathway is active here.
Only part of this genome's gene assignments is listed here.
Class: Cellular Processes > Cell growth and death

## Genes
  dnaK (FRZ06_06170): molecular chaperone DnaK [K04043]
  groL (FRZ06_13795): chaperonin GroEL [K04077; EC 5.6.1.7]
  htpG (FRZ06_01840): molecular chaperone HtpG [K04079]
  htpG (FRZ06_15715): molecular chaperone HtpG [K04079]
